Pentose phosphate pathway in Victivallales bacterium CCUG 44730

Genome GCA_002998355.1 (Other_Bacteria); 7 of 8 orthologous groups present.

- Zwf, Glucose-6-phosphate dehydrogenase (COG0364; EC 1.1.1.49): C5Q97_18455 (AVM46584.1, 494 aa)
  D-glucose 6-phosphate + NADP(+) = 6-phospho-D-glucono-1,5-lactone + NADPH + H(+)
- Pgl, 6-phosphogluconolactonase (COG0363; EC 3.1.1.31): C5Q97_17185 (AVM46345.1, 261 aa), C5Q97_19685 (AVM46815.1, 250 aa)
  6-phospho-D-glucono-1,5-lactone + H2O = 6-phospho-D-gluconate + H(+)
- Gnd, 6-phosphogluconate dehydrogenase (COG0362; EC 1.1.1.44): C5Q97_07935 (AVM44651.1, 471 aa)
  6-phospho-D-gluconate + NADP(+) = D-ribulose 5-phosphate + CO2 + NADPH
- Rpe, Ribulose-5-phosphate 3-epimerase (COG0036; EC 5.1.3.1): C5Q97_08475 (AVM47216.1, 235 aa)
  D-ribulose 5-phosphate = D-xylulose 5-phosphate
- RpiB, Ribose 5-phosphate isomerase B (COG0698; EC 5.3.1.6): C5Q97_14555 (AVM47270.1, 571 aa)
  aldehydo-D-ribose 5-phosphate = D-ribulose 5-phosphate
- TktA, Transketolase (COG0021; EC 2.2.1.1): C5Q97_17965 (AVM46490.1, 690 aa)
  D-sedoheptulose 7-phosphate + D-glyceraldehyde 3-phosphate = aldehydo-D-ribose 5-phosphate + D-xylulose 5-phosphate
- TalB, Transaldolase (COG0176; EC 2.2.1.2): C5Q97_05620 (AVM47188.1, 225 aa)
  D-sedoheptulose 7-phosphate + D-glyceraldehyde 3-phosphate = D-erythrose 4-phosphate + beta-D-fructose 6-phosphate
Not found in this genome: RpiA (COG0120)
